Organism: Prevotella bivia DSM 20514
Category: Metabolite Pathway / Metabolic
Propagated by homology from SMP0000774

Summary
2,3-Dihydroxybenzoate, also known as 2-pyrochatechuic acid or hypogallic acid, is a phenol compound found in bacteria that can be a component of siderophores. These are compounds that strongly bind iron molecules and allow them to be taken up and used by the bacteria in cases of iron scarcity. An example of a siderophore in E. coli is enterobactin, which can be produced from 2,3-dihydroxybenzoate as part of the enterobactin biosynthesis pathway. In this pathway, chorismate, which is the product of the chorismate biosynthesis pathway, is converted to isochorismate in a reaction catalyzed by isochorismate synthase. Following this, a water molecule is added to isochorismate by isochorismatase, which then removes a pyruvic acid molecule as a byproduct, and forms (2S, 3S)-2,3-dihydroxy-2,3-dihydrobenzoate. Finally, 2,3-dihydro-2,3-dihydroxybenzoate dehydrogenase catalyzes the dehydrogenation of (2S, 3S)-2,3-dihydroxy-2,3-dihydrobenzoate into 2-pyrocatechuric acid (2,3-dihydroxybenzoate), using NAD as a cofactor. 2-Pyrocatechuric acid can then be used as a part of the enterobactin biosynthesis pathway, or it can be converted to 2-carboxymuconate by blue copper oxidase cueO.

Reactions among these elements
1. Chorismate => isochorismate; catalyst: Isochorismate synthase

Compounds and other labels in the diagram
(2S,3S)-2,3-dihydroxy-2,3-dihydrobenzoate; 2-Carboxymuconate; 2-Pyrocatechuic acid; Chorismate; Hydrogen Ion; isochorismate; NAD; NADH; Oxygen; Pyruvic acid; Water

Pathway: 2,3-Dihydroxybenzoate Biosynthesis (SMP0364673, PW370529)